Organism: Kangiella koreensis DSM 16069. Proteins placed by automatic annotation (unreviewed entries).

Sub-pathway: CoA from (R)-pantothenate
Step 1 of 5: pantothenate kinase (EC 2.7.1.33). Genes: coaX (Kkor_0422, C7R860)
  (R)-pantothenate + ATP = (R)-4'-phosphopantothenate + ADP + H(+) [RHEA:16373]
Step 3 of 5: phosphopantothenoylcysteine decarboxylase (EC 4.1.1.36); phosphopantothenate--cysteine ligase (CTP) (EC 6.3.2.5). Genes: coaBC (Kkor_2221, C7R7U7)
  N-[(R)-4-phosphopantothenoyl]-L-cysteine + H(+) = (R)-4'-phosphopantetheine + CO2 [RHEA:16793]
  (R)-4'-phosphopantothenate + L-cysteine + CTP = N-[(R)-4-phosphopantothenoyl]-L-cysteine + CMP + diphosphate + H(+) [RHEA:19397]
Step 4 of 5: pantetheine-phosphate adenylyltransferase (EC 2.7.7.3). Genes: coaD (Kkor_2232, C7R7V8)
  (R)-4'-phosphopantetheine + ATP + H(+) = 3'-dephospho-CoA + diphosphate [RHEA:19801]
Step 5 of 5: dephospho-CoA kinase (EC 2.7.1.24). Genes: coaE (Kkor_0709, C7RA10)
  3'-dephospho-CoA + ATP = ADP + CoA + H(+) [RHEA:18245]

Pathway: coenzyme A biosynthesis (cofactor biosynthesis) in Kangiella koreensis DSM 16069.
